Lipoprotein biosynthesis (signal peptide cleavage) in Streptomonospora nanhaiensis

Class: Protein modification. Proteins placed by automatic annotation (unreviewed entries).

Other members. Genes: lspA (HNR12_001105, A0A853BH79)
